Organism: Cicer arietinum

Inferred computationally, by protein orthology, from the curated rice pathway; names of forms and residue numbers follow that pathway's proteins.

Steps in order:

Step 1: threonine ammonia-lyase
Inputs: L-Thr
Outputs: 2OBUTA + NH3
Takes place in: cytosol
Catalysed by: Homologues of cysteine synthase (LOC_OS03G50510.1), threonine deaminase activity (EC 4.3.1.19)
Where:
  L-Thr = L-threonine zwitterion
  2OBUTA = 2-oxobutanoate
  Homologues of cysteine synthase (LOC_OS03G50510.1) = any of Ca_08411, Ca_19077, Ca_19045
Next: step 2

Step 2: acetolactate synthase
Inputs: 2OBUTA + PYR
Outputs: 2-aceto-2-hydroxy-butyrate + CO2
Takes place in: cytosol
Catalysed by: acetolactate synthase, acetolactate synthase activity (EC 2.2.1.6)
Where:
  PYR = pyruvate
  2-aceto-2-hydroxy-butyrate = (S)-2-acetyl-2-hydroxybutanoic acid
  acetolactate synthase = any of Homologues of ACT domain containing protein (LOC_OS11G14950.1), Homologues of thiamine pyrophosphate enzyme (LOC_OS02G30630.1), Ca_01481, Homologues of Indole-3-pyruvic acid decarboxylase (LOC_OS07G49250.1), Ca_15684, Homologues of tartronate-semialdehyde synthase
  Homologues of ACT domain containing protein (LOC_OS11G14950.1) = any of Ca_18064, Ca_08683, Ca_08682
  Homologues of thiamine pyrophosphate enzyme (LOC_OS02G30630.1) = any of Ca_01434, Ca_00284
  Homologues of Indole-3-pyruvic acid decarboxylase (LOC_OS07G49250.1) = any of Ca_00147, Ca_09395, Ca_00374, Ca_00148
  Homologues of tartronate-semialdehyde synthase = any of Ca_00147, Ca_09395, Ca_00374, Ca_00148
Next: step 3

Step 3: ketol-acid reductoisomerase
Inputs: 2-aceto-2-hydroxy-butyrate + NADPH + H+
Outputs: 2,3-dihydroxy-3-methylvalerate + NADP+
Takes place in: cytosol
Catalysed by: Homologues of ketol-acid reductoisomerase (LOC_OS05G49800.1), ketol-acid reductoisomerase activity (EC 1.1.1.86)
Where:
  2,3-dihydroxy-3-methylvalerate = (2R,3R)-2,3-dihydroxy-3-methylpentanoic acid
  Homologues of ketol-acid reductoisomerase (LOC_OS05G49800.1) = any of Ca_02483, Ca_19866
Next: step 4

Step 4: dihydroxy-acid dehydratase
Inputs: 2,3-dihydroxy-3-methylvalerate
Outputs: 2-keto-3-methyl-valerate + H2O
Takes place in: cytosol
Catalysed by: Ca_00610, dihydroxy-acid dehydratase activity (EC 4.2.1.9)
Where:
  2-keto-3-methyl-valerate = (S)-3-methyl-2-oxovaleric acid
Next: step 5

Step 5: branched-chain amino acid aminotransferase
Inputs: 2-keto-3-methyl-valerate + L-Glu
Outputs: L-Ile + 2OG
Takes place in: cytosol
Catalysed by: branched-chain-amino-acid transaminase, branched-chain-amino-acid:2-oxoglutarate transaminase activity (EC 2.6.1.42)
Where:
  L-Glu = L-glutamate(1-)
  L-Ile = L-isoleucine zwitterion
  2OG = 2-oxoglutarate(2-)
  branched-chain-amino-acid transaminase = any of Ca_02250, Ca_01616

Members (19): Ca_00147, Ca_00148, Ca_00284, Ca_00374, Ca_00610, Ca_01434, Ca_01481, Ca_01616, Ca_02250, Ca_02483, Ca_08411, Ca_08682, Ca_08683, Ca_09395, Ca_15684, Ca_18064, Ca_19045, Ca_19077, Ca_19866

Pathway: Isoleucine biosynthesis from threonine
Plant Reactome R-CAR-1119460; GO: L-isoleucine biosynthetic process (GO:1901705)

Parent pathway: Amino acid biosynthesis